# Multi-process regulation > phosphatidylinositol and inositol phosphate system > degradation > 5-phosphatase activities > type-I inositol-polyphosphate 5-phosphatase

Organism: Selaginella moellendorffii
Source: MapMan bin assignment (PLAZA 5.0)

Genes assigned to this bin (4):
SMO134G0162 SMO117G0338 SMO364G0748 SMO200G0178

Identifier: 27.5.2.4.1
Parent bin: Multi-process regulation > phosphatidylinositol and inositol phosphate system > degradation > 5-phosphatase activities
